Pathway: Lysine degradation - Citromicrobium sp. JL477
KEGG pathway cij00310
Organism: Citromicrobium sp. JL477 (Prokaryotes > Bacteria > Alphaproteobacteria > Citromicrobium)
Projected from a reference pathway through KEGG orthologs, so not all of it need apply to this organism.
Only part of this genome's gene assignments is listed here.
Class: Metabolism > Amino acid metabolism

[Reactions]
- 5-Oxopentanoate <=> Glutarate. 5-Oxopentanoate + NAD+ + H2O <=> Glutarate + NADH + H+ (R02401, EC 1.2.1.20). Catalysed by succinate-semialdehyde dehydrogenase / glutarate-semialdehyde dehydrogenase: WG74_15095.
- Crotonoyl-CoA => (S)-3-Hydroxybutanoyl-CoA. (S)-3-Hydroxybutanoyl-CoA <=> Crotonoyl-CoA + H2O (R03026, EC 4.2.1.17). Catalysed by enoyl-CoA hydratase: WG74_04180.
- Enzyme N6-(dihydrolipoyl)lysine => Enzyme N6-(lipoyl)lysine. Enzyme N6-(dihydrolipoyl)lysine + NAD+ <=> Enzyme N6-(lipoyl)lysine + NADH + H+ (R07618, EC 1.8.1.4). Catalysed by dihydrolipoyl dehydrogenase: WG74_09490, WG74_14085.
- 4-Trimethylammoniobutanal => 4-Trimethylammoniobutanoate. 4-Trimethylammoniobutanal + NAD+ + H2O <=> 4-Trimethylammoniobutanoate + NADH + H+ (R03283, EC 1.2.1.3). Catalysed by aldehyde dehydrogenase (NAD+): WG74_06035, WG74_06050.
